L-proline biosynthesis in Nitrosospira lacus

Class: Amino-acid biosynthesis. Proteins placed by automatic annotation (unreviewed entries).

Sub-pathway: L-glutamate 5-semialdehyde from L-glutamate
Step 1 of 2: glutamate 5-kinase (EC 2.7.2.11). Genes: proB (EBAPG3_011900, A0A1W6STL7)
  L-glutamate + ATP = L-glutamyl 5-phosphate + ADP [RHEA:14877]
Step 2 of 2: glutamate-5-semialdehyde dehydrogenase (EC 1.2.1.41). Genes: proA (EBAPG3_004760, A0A1W6SMW4)
  L-glutamate 5-semialdehyde + phosphate + NADP(+) = L-glutamyl 5-phosphate + NADPH + H(+) [RHEA:19541]

Sub-pathway: L-proline from L-glutamate 5-semialdehyde
Step 1 of 1: pyrroline-5-carboxylate reductase (EC 1.5.1.2). Genes: proC (EBAPG3_005045, A0A1W6STB1)
  L-proline + NAD(+) = (S)-1-pyrroline-5-carboxylate + NADH + 2 H(+) [RHEA:14105]
  L-proline + NADP(+) = (S)-1-pyrroline-5-carboxylate + NADPH + 2 H(+) [RHEA:14109]
